Lysine biosynthesis II

Organism: Vigna radiata
Source: Plant Reactome R-VRA-1119283; GO: obsolete L-lysine biosynthetic process via diaminopimelate and L-2-acetamido-6-oxoheptanedioate (GO:0033360)

Inferred computationally, by protein orthology, from the curated rice pathway; names of forms and residue numbers follow that pathway's proteins.

Parent pathway: Amino acid biosynthesis

Steps, following the curated links (steps without a link are placed after those that make their inputs):

Step 1. aspartate kinase
Inputs: L-Asp + ATP
Outputs: L-aspartyl-4-phosphate + ADP
Location: cytosol
Enzyme or catalyst: aspartate kinase, aspartate kinase activity (EC 2.7.2.4)
Where:
  L-Asp = L-aspartate(1-)
  L-aspartyl-4-phosphate = 4-phospho-L-aspartic acid
  aspartate kinase = any of LOC106773079, Homologues of bifunctional aspartokinase/homoserine dehydrogenase (LOC_OS08G25390.1)
  Homologues of bifunctional aspartokinase/homoserine dehydrogenase (LOC_OS08G25390.1) = any of Vradi0322s00020, LOC106778250, Vradi0322s00040
Leads to: step 2
Leads on, in another pathway, to: aspartate-semialdehyde dehydrogenase plastidic (in Lysine biosynthesis VI)

Step 2. aspartate-semialdehyde dehydrogenase
Inputs: L-aspartyl-4-phosphate + NADPH + H+
Outputs: L-aspartate-semialdehyde + NADP+ + Pi
Location: cytosol
Enzyme or catalyst: aspartate-semialdehyde dehydrogenase, aspartate-semialdehyde dehydrogenase (NADP+) activity (EC 1.2.1.11)
Where:
  L-aspartate-semialdehyde = L-aspartic 4-semialdehyde
  aspartate-semialdehyde dehydrogenase = any of LOC106777054, LOC106763748
Leads to: step 3
Leads on, in another pathway, to: homoserine dehydrogenase (in Homoserine biosynthesis)

Step 3. dihydrodipicolinate synthase
Inputs: L-aspartate-semialdehyde + PYR
Outputs: L-2,3-dihydrodipicolinate + 2 H2O
Location: cytosol
Enzyme or catalyst: Homologues of dihydrodipicolinate synthase (LOC_OS04G48540.1), 4-hydroxy-tetrahydrodipicolinate synthase activity (EC 4.3.3.7)
Where:
  PYR = pyruvate
  L-2,3-dihydrodipicolinate = (S)-2,3-dihydrodipicolinic acid
  Homologues of dihydrodipicolinate synthase (LOC_OS04G48540.1) = any of LOC106767755, LOC106753014
Leads to: step 4
Leads on, in another pathway, to: dihydrodipicolinate reductase plastidic (in Lysine biosynthesis VI)

Step 4. dihydrodipicolinate reductase
Inputs: L-2,3-dihydrodipicolinate + NAD(P)H + H+
Outputs: tetrahydrodipicolinate + NAD(P)+
Location: cytosol
Enzyme or catalyst: dihydrodipicolinate reductase, 4-hydroxy-tetrahydrodipicolinate reductase activity (EC 1.17.1.8)
Where:
  NAD(P)H = any of NADH, NADPH
  tetrahydrodipicolinate = (S)-2,3,4,5-tetrahydrodipicolinate(2-)
  NAD(P)+ = any of NAD+, NADP+
  dihydrodipicolinate reductase = any of LOC106777054, LOC106758627, LOC106762229, Homologues of glyceraldehyde-3-phosphate dehydrogenase (LOC_OS04G40950.1), LOC106762480, Homologues of glyceraldehyde-3-phosphate dehydrogenase (LOC_OS08G03290.1)
  Homologues of glyceraldehyde-3-phosphate dehydrogenase (LOC_OS04G40950.1) = any of LOC106752704, LOC106752764, LOC106756453
  Homologues of glyceraldehyde-3-phosphate dehydrogenase (LOC_OS08G03290.1) = any of LOC106752704, LOC106752764, LOC106756453
Leads on, in another pathway, to: diaminopimelate aminotransferase plastidic (in Lysine biosynthesis VI)

Step 5. diaminopimelate decarboxylase
Inputs: meso-diaminopimelate
Outputs: CO2 + L-Lys
Location: cytosol
Enzyme or catalyst: LOC106757904, diaminopimelate decarboxylase activity (EC 4.1.1.20)
Where:
  meso-diaminopimelate = meso-2,6-diaminopimelic acid
  L-Lys = L-lysinium(1+)

Members (15): LOC106752704, LOC106752764, LOC106753014, LOC106756453, LOC106757904, LOC106758627, LOC106762229, LOC106762480, LOC106763748, LOC106767755, LOC106773079, LOC106777054, LOC106778250, Vradi0322s00020, Vradi0322s00040